# Coenzyme metabolism > thiamine pyrophosphate biosynthesis > thiamine diphosphokinase

Organism: Allium sativum
Source: MapMan bin assignment (PLAZA 5.0)

Genes assigned to this bin (1):
- Asa1G04658

Identifier: 7.2.3
Parent bin: Coenzyme metabolism > thiamine pyrophosphate biosynthesis
